Glutamine biosynthesis in Cyanobacterium aponinum PCC 10605

Genome GCF_000317675.1 (Cyanobacteriota); 6 of 6 orthologous groups present.

- GdhA, Glutamate dehydrogenase (COG0334; EC 1.4.1.2;EC 1.4.1.4): CYAN10605_RS05475 (WP_015218942.1, 426 aa)
- GlnA, Glutamine synthetase (COG0174; EC 6.3.1.2): CYAN10605_RS09235 (WP_015219678.1, 473 aa)
- GltB1, Glutamate synthase domain 1 (COG0067; EC 1.4.1.13): CYAN10605_RS02495 (WP_015218362.1, 1552 aa)
- GltB2, Glutamate synthase domain 2 (COG0069; EC 1.4.1.13): CYAN10605_RS02495 (WP_015218362.1, 1552 aa)
- GltB3, Glutamate synthase domain 3 (COG0070; EC 1.4.1.13): CYAN10605_RS02495 (WP_015218362.1, 1552 aa)
- GltD, NADPH-dependent glutamate synthase small chain (COG0493; EC 1.4.1.13): CYAN10605_RS13835 (WP_015220567.1, 493 aa)
